Cebpb
Organism: Mus musculus (translated from human by orthology)
Modification: phosphorylation
Evidence: text mining, prediction, high-throughput screens or automatic expansion of pathway diagrams; not curated as such by hand; the effect may be indirect
Protein name: CCAAT/enhancer-binding protein beta

Proteins and sites reported downstream:
- Cebpb: Thr188 [Sparser; PMID 26117538]
- Mapt: Ser494 [REACH; PMID 28280340]